Glycogen biosynthesis in Salinomyces thailandicus

Class: Glycan biosynthesis. Proteins placed by automatic annotation (unreviewed entries).

Member: glycogen(starch) synthase (EC 2.4.1.11). Genes: B0A50_03591 (A0A4U0U3S3)
  [(1->4)-alpha-D-glucosyl](n) + UDP-alpha-D-glucose = [(1->4)-alpha-D-glucosyl](n+1) + UDP + H(+) [RHEA:18549]
Other members. Genes: B0A50_06848 (A0A4U0TPW2)
